# Protein biosynthesis > ribosome biogenesis > small ribosomal subunit (SSU) > SSU proteome > component RPS9

Organism: Solanum tuberosum
Source: MapMan bin assignment (PLAZA 5.0)

Genes assigned to this bin (2):
- LOC102594083 (40S ribosomal protein S9-2-like)
- PGSC0003DMG400023058

Identifier: 17.1.3.1.10
Parent bin: Protein biosynthesis > ribosome biogenesis > small ribosomal subunit (SSU) > SSU proteome
